Organism: Sulfobacillus thermosulfidooxidans DSM 9293. Proteins placed by automatic annotation (unreviewed entries).

Other members. Genes: glgB (SAMN00768000_3316, A0A1W1WM91)

Pathway: glycogen biosynthesis (glycan biosynthesis) in Sulfobacillus thermosulfidooxidans DSM 9293.
